Oxidoreductases: acting on the CH-CH group of donors (EC 1.3) in the metabolic network rhea_ASPFU of Aspergillus fumigatus (strain ATCC MYA-4609 / CBS 101355 / FGSC A1100 / Af293) (Neosartorya fumigata)

- chanoclavine-I aldehyde reductase: chanoclavine-I aldehyde + NADPH + H(+) <=> dihydrochanoclavine-I aldehyde + NADP(+) [generic compartment 1]. Genes: fgaOx3. EC 1.3.1.100
- tRNA-dihydrouridine(47) synthase [NAD(P)(+)]: 5,6-dihydrouridine(47) in tRNA + NADP(+) <=> uridine(47) in tRNA + NADPH [generic compartment 1]. Genes: dus3. EC 1.3.1.89
- tRNA-dihydrouridine(47) synthase [NAD(P)(+)]: 5,6-dihydrouridine(47) in tRNA + NAD(+) <=> uridine(47) in tRNA + NADH [generic compartment 1]. Genes: dus3. EC 1.3.1.89
- Delta(24(24(1)))-sterol reductase: ergosta-5,7,22,24(28)-tetraen-3beta-ol + NADPH + H(+) <=> NADP(+) + ergosterol [generic compartment 1]. Genes: erg4A or erg4. EC 1.3.1.71
